Protein translocation > nucleus > nucleocytoplasmic transport > nuclear pore complex (NPC) > central subcomplex > NUP35 nucleoporin
Galdieria sulphuraria, MapMan bin assignment (Mercator4 X4, Ensembl Plants 39)

Identifier: 23.5.1.1.6.5
Parent bin: Protein translocation > nucleus > nucleocytoplasmic transport > nuclear pore complex (NPC) > central subcomplex

Genes assigned to this bin (1):
- Gasu_03300 (uncharacterized protein)
